A KEGG organism pathway
Organism: Cellulomonas gilvus (Prokaryotes > Bacteria > Actinomycetota > Cellulomonas)
The steps and any description are KEGG's general ones. This genome's genes are matched to them by orthology.
Only part of this genome's gene assignments is listed here.

[Interactions and regulation (reference wiring, genes placed by orthology)]
  Celgi_0898 [ptsI]/Celgi_2206 [ptsI] activates Celgi_0897 [ptsH] by phosphorylation.
  Celgi_0897 [ptsH] activates Celgi_2204 [crr] by phosphorylation.
  Celgi_2204 [crr] is linked to D-Glucose 6-phosphate (relation type not given).
  Celgi_2204 [crr] is linked to Maltose 6'-phosphate/D-Glucose 6-phosphate (relation type not given).
  Celgi_2204 [crr] is linked to Arbutin 6-phosphate/Salicin 6-phosphate/6-Phospho-beta-D-glucosyl-(1,4)-D-glucose (relation type not given).
  Celgi_2204 [crr] is linked to N-Acetylmuramic acid 6-phosphate (relation type not given).
  Celgi_2204 [crr] is linked to alpha,alpha'-Trehalose 6-phosphate (relation type not given).
  Celgi_0897 [ptsH] activates Celgi_0896 [fruA]/Celgi_0895 [fruB] by phosphorylation.
  D-Glucose is linked to Celgi_2204 [crr] (relation type not given).
  Celgi_0894 [fruK] is linked to beta-D-Fructose 1,6-bisphosphate (relation type not given).
  Maltose/D-Glucose is linked to Celgi_2204 [crr] (relation type not given).
  Arbutin/Salicin/Cellobiose is linked to Celgi_2204 [crr] (relation type not given).
  alpha,alpha-Trehalose is linked to Celgi_2204 [crr] (relation type not given).
  N-Acetylmuramate is linked to Celgi_2204 [crr] (relation type not given).

[Genes]
  Celgi_0894: 1-phosphofructokinase [K00882; EC 2.7.1.56]
  Celgi_0895: putative PTS IIA-like nitrogen-regulatory protein PtsN [K02768; EC 2.7.1.202]
  Celgi_0896: PTS system, fructose subfamily, IIC subunit [K02770; EC 2.7.1.202]
  Celgi_2204: PTS system, glucose subfamily, IIA subunit [K02777; EC 2.7.1.-]
  Celgi_0897: Phosphotransferase system, phosphocarrier protein HPr [K02784]
  Celgi_0898: phosphoenolpyruvate-protein phosphotransferase [K08483; EC 2.7.3.9]
  Celgi_2206: phosphoenolpyruvate-protein phosphotransferase [K08483; EC 2.7.3.9]

Name of this pathway: Phosphotransferase system (PTS) - Cellulomonas gilvus
KEGG pathway cga02060
Class: Environmental Information Processing > Membrane transport
